Regulon: Pavir.1NG109300 targets (part 1 of 2)
Species: Panicum virgatum
Database: PlantRegMap

Genes with the motif in their promoter (1928):
Pavir.1KG006200, Pavir.1KG015600, Pavir.1KG017500, Pavir.1KG018500, Pavir.1KG025300, Pavir.1KG026900, Pavir.1KG031100, Pavir.1KG033000, Pavir.1KG035000, Pavir.1KG040000, Pavir.1KG041600, Pavir.1KG044800, Pavir.1KG047100, Pavir.1KG048500, Pavir.1KG052600, Pavir.1KG061000, Pavir.1KG064100, Pavir.1KG068700, Pavir.1KG069000, Pavir.1KG072300, Pavir.1KG072900, Pavir.1KG073000, Pavir.1KG079200, Pavir.1KG080800, Pavir.1KG083800,
Pavir.1KG092700, Pavir.1KG094000, Pavir.1KG095000, Pavir.1KG098500, Pavir.1KG100200, Pavir.1KG100300, Pavir.1KG106200, Pavir.1KG124700, Pavir.1KG127300, Pavir.1KG135600, Pavir.1KG143400, Pavir.1KG159100, Pavir.1KG167500, Pavir.1KG174300, Pavir.1KG178100, Pavir.1KG185900, Pavir.1KG190100, Pavir.1KG198300, Pavir.1KG215000, Pavir.1KG217600, Pavir.1KG220100, Pavir.1KG220200, Pavir.1KG224300, Pavir.1KG224900, Pavir.1KG242400,
Pavir.1KG243300, Pavir.1KG245300, Pavir.1KG252900, Pavir.1KG262800, Pavir.1KG263300, Pavir.1KG268500, Pavir.1KG281300, Pavir.1KG292300, Pavir.1KG297000, Pavir.1KG298900, Pavir.1KG299300, Pavir.1KG300600, Pavir.1KG302400, Pavir.1KG303700, Pavir.1KG324700, Pavir.1KG329900, Pavir.1KG332500, Pavir.1KG339500, Pavir.1KG342400, Pavir.1KG343300, Pavir.1KG345500, Pavir.1KG351800, Pavir.1KG356000, Pavir.1KG356100, Pavir.1KG364500,
Pavir.1KG364600, Pavir.1KG366000, Pavir.1KG366100, Pavir.1KG370500, Pavir.1KG371300, Pavir.1KG373000, Pavir.1KG383000, Pavir.1KG389300, Pavir.1KG391900, Pavir.1KG398600, Pavir.1KG398700, Pavir.1KG399400, Pavir.1KG414300, Pavir.1KG431500, Pavir.1KG433400, Pavir.1KG436900, Pavir.1KG439200, Pavir.1KG440300, Pavir.1KG440600, Pavir.1KG441600, Pavir.1KG448800, Pavir.1KG451400, Pavir.1KG452100, Pavir.1KG456300, Pavir.1KG456400,
Pavir.1KG457800, Pavir.1KG461100, Pavir.1KG465800, Pavir.1KG472500, Pavir.1KG476800, Pavir.1KG480300, Pavir.1KG495100, Pavir.1KG498600, Pavir.1KG507000, Pavir.1KG521300, Pavir.1KG521900, Pavir.1KG524000, Pavir.1KG526800, Pavir.1KG528900, Pavir.1KG535300, Pavir.1KG537900, Pavir.1KG539100, Pavir.1KG539800, Pavir.1KG540100, Pavir.1KG548800, Pavir.1KG556300, Pavir.1KG556400, Pavir.1NG009300, Pavir.1NG022400, Pavir.1NG023600,
Pavir.1NG023700, Pavir.1NG024800, Pavir.1NG035300, Pavir.1NG035400, Pavir.1NG038100, Pavir.1NG038300, Pavir.1NG039800, Pavir.1NG041500, Pavir.1NG044200, Pavir.1NG053600, Pavir.1NG054800, Pavir.1NG054900, Pavir.1NG059600, Pavir.1NG060100, Pavir.1NG065500, Pavir.1NG074400, Pavir.1NG075500, Pavir.1NG076100, Pavir.1NG077900, Pavir.1NG088100, Pavir.1NG094900, Pavir.1NG108300, Pavir.1NG108600, Pavir.1NG108900, Pavir.1NG124300,
Pavir.1NG138900, Pavir.1NG148100, Pavir.1NG165500, Pavir.1NG168300, Pavir.1NG188100, Pavir.1NG216600, Pavir.1NG217200, Pavir.1NG219200, Pavir.1NG219300, Pavir.1NG228600, Pavir.1NG241100, Pavir.1NG249600, Pavir.1NG252100, Pavir.1NG252900, Pavir.1NG258900, Pavir.1NG264900, Pavir.1NG274500, Pavir.1NG285700, Pavir.1NG294800, Pavir.1NG303000, Pavir.1NG304300, Pavir.1NG308800, Pavir.1NG310000, Pavir.1NG313600, Pavir.1NG317500,
Pavir.1NG317600, Pavir.1NG318100, Pavir.1NG330900, Pavir.1NG332500, Pavir.1NG334600, Pavir.1NG334700, Pavir.1NG340300, Pavir.1NG341700, Pavir.1NG345800, Pavir.1NG359700, Pavir.1NG360100, Pavir.1NG374300, Pavir.1NG374700, Pavir.1NG379600, Pavir.1NG385600, Pavir.1NG388500, Pavir.1NG392000, Pavir.1NG396200, Pavir.1NG402000, Pavir.1NG402700, Pavir.1NG407000, Pavir.1NG408900, Pavir.1NG424500, Pavir.1NG431200, Pavir.1NG431300,
Pavir.1NG433700, Pavir.1NG443200, Pavir.1NG446300, Pavir.1NG451200, Pavir.1NG454500, Pavir.1NG456700, Pavir.1NG472600, Pavir.1NG474600, Pavir.1NG475600, Pavir.1NG476600, Pavir.1NG478100, Pavir.1NG524900, Pavir.1NG532800, Pavir.1NG539300, Pavir.1NG548300, Pavir.1NG548400, Pavir.1NG550400, Pavir.1NG550500, Pavir.1NG560200, Pavir.1NG561200, Pavir.1NG565000, Pavir.2KG005500, Pavir.2KG013300, Pavir.2KG014900, Pavir.2KG018000,
Pavir.2KG034800, Pavir.2KG039200, Pavir.2KG051100, Pavir.2KG053200, Pavir.2KG055000, Pavir.2KG055900, Pavir.2KG056200, Pavir.2KG057700, Pavir.2KG069600, Pavir.2KG073300, Pavir.2KG074500, Pavir.2KG086300, Pavir.2KG086900, Pavir.2KG090500, Pavir.2KG094000, Pavir.2KG094900, Pavir.2KG098300, Pavir.2KG103300, Pavir.2KG107900, Pavir.2KG108800, Pavir.2KG108900, Pavir.2KG112200, Pavir.2KG113400, Pavir.2KG118800, Pavir.2KG121400,
Pavir.2KG123800, Pavir.2KG127100, Pavir.2KG129000, Pavir.2KG130100, Pavir.2KG145400, Pavir.2KG146900, Pavir.2KG153900, Pavir.2KG155400, Pavir.2KG161300, Pavir.2KG161900, Pavir.2KG170400, Pavir.2KG174000, Pavir.2KG174800, Pavir.2KG219300, Pavir.2KG223600, Pavir.2KG223700, Pavir.2KG224300, Pavir.2KG225100, Pavir.2KG225600, Pavir.2KG228900, Pavir.2KG229100, Pavir.2KG229800, Pavir.2KG230000, Pavir.2KG234800, Pavir.2KG237500,
Pavir.2KG250800, Pavir.2KG257300, Pavir.2KG259800, Pavir.2KG260100, Pavir.2KG263300, Pavir.2KG264800, Pavir.2KG266900, Pavir.2KG280400, Pavir.2KG286700, Pavir.2KG287700, Pavir.2KG298100, Pavir.2KG310000, Pavir.2KG311500, Pavir.2KG315200, Pavir.2KG320500, Pavir.2KG321500, Pavir.2KG322600, Pavir.2KG330000, Pavir.2KG334300, Pavir.2KG338000, Pavir.2KG347000, Pavir.2KG348900, Pavir.2KG353400, Pavir.2KG359100, Pavir.2KG361000,
Pavir.2KG361500, Pavir.2KG366700, Pavir.2KG379300, Pavir.2KG380800, Pavir.2KG383600, Pavir.2KG383700, Pavir.2KG384500, Pavir.2KG396300, Pavir.2KG397400, Pavir.2KG407900, Pavir.2KG414800, Pavir.2KG424200, Pavir.2KG430800, Pavir.2KG436700, Pavir.2KG442600, Pavir.2KG444300, Pavir.2KG450900, Pavir.2KG451300, Pavir.2KG460300, Pavir.2KG461400, Pavir.2KG463700, Pavir.2KG463800, Pavir.2KG466800, Pavir.2KG471100, Pavir.2KG472800,
Pavir.2KG474900, Pavir.2KG475700, Pavir.2KG478700, Pavir.2KG482800, Pavir.2KG483000, Pavir.2KG487700, Pavir.2KG488100, Pavir.2KG492000, Pavir.2KG494200, Pavir.2KG496500, Pavir.2KG507400, Pavir.2KG508500, Pavir.2KG510400, Pavir.2KG517100, Pavir.2KG519100, Pavir.2KG524700, Pavir.2KG528000, Pavir.2KG529700, Pavir.2KG530200, Pavir.2KG534000, Pavir.2KG539700, Pavir.2KG545800, Pavir.2KG546500, Pavir.2KG549900, Pavir.2KG550700,
Pavir.2KG556500, Pavir.2KG558300, Pavir.2KG558400, Pavir.2KG562000, Pavir.2KG566600, Pavir.2KG566700, Pavir.2KG567300, Pavir.2KG568200, Pavir.2KG568300, Pavir.2KG570500, Pavir.2KG577800, Pavir.2KG579400, Pavir.2KG579500, Pavir.2KG590200, Pavir.2KG590800, Pavir.2KG591300, Pavir.2KG591400, Pavir.2NG007700, Pavir.2NG018600, Pavir.2NG018900, Pavir.2NG023700, Pavir.2NG030300, Pavir.2NG039400, Pavir.2NG039900, Pavir.2NG041300,
Pavir.2NG044900, Pavir.2NG054900, Pavir.2NG061100, Pavir.2NG064500, Pavir.2NG065500, Pavir.2NG065900, Pavir.2NG085600, Pavir.2NG088600, Pavir.2NG091900, Pavir.2NG092600, Pavir.2NG096100, Pavir.2NG097800, Pavir.2NG101400, Pavir.2NG108700, Pavir.2NG115700, Pavir.2NG123900, Pavir.2NG126000, Pavir.2NG127100, Pavir.2NG131700, Pavir.2NG133300, Pavir.2NG133400, Pavir.2NG143700, Pavir.2NG151600, Pavir.2NG153100, Pavir.2NG162900,
Pavir.2NG163800, Pavir.2NG165600, Pavir.2NG172900, Pavir.2NG180900, Pavir.2NG181900, Pavir.2NG183200, Pavir.2NG194300, Pavir.2NG206400, Pavir.2NG228600, Pavir.2NG229400, Pavir.2NG256200, Pavir.2NG276700, Pavir.2NG281000, Pavir.2NG285800, Pavir.2NG286400, Pavir.2NG287300, Pavir.2NG289600, Pavir.2NG290400, Pavir.2NG291200, Pavir.2NG306500, Pavir.2NG306600, Pavir.2NG307800, Pavir.2NG308300, Pavir.2NG314200, Pavir.2NG321900,
Pavir.2NG322900, Pavir.2NG326200, Pavir.2NG329300, Pavir.2NG330100, Pavir.2NG339200, Pavir.2NG344900, Pavir.2NG345100, Pavir.2NG362000, Pavir.2NG368100, Pavir.2NG371400, Pavir.2NG372700, Pavir.2NG382700, Pavir.2NG384000, Pavir.2NG385300, Pavir.2NG396300, Pavir.2NG403600, Pavir.2NG405900, Pavir.2NG422300, Pavir.2NG425500, Pavir.2NG437000, Pavir.2NG437100, Pavir.2NG438200, Pavir.2NG448600, Pavir.2NG448900, Pavir.2NG451700,
Pavir.2NG458100, Pavir.2NG466400, Pavir.2NG469600, Pavir.2NG484500, Pavir.2NG488600, Pavir.2NG488800, Pavir.2NG490600, Pavir.2NG496000, Pavir.2NG507100, Pavir.2NG520700, Pavir.2NG524000, Pavir.2NG525400, Pavir.2NG526200, Pavir.2NG532000, Pavir.2NG532800, Pavir.2NG540700, Pavir.2NG559400, Pavir.2NG566600, Pavir.2NG570800, Pavir.2NG574600, Pavir.2NG583000, Pavir.2NG587800, Pavir.2NG593600, Pavir.2NG596600, Pavir.2NG600600,
Pavir.2NG606900, Pavir.2NG612600, Pavir.2NG617200, Pavir.2NG617300, Pavir.2NG620300, Pavir.2NG620400, Pavir.2NG621600, Pavir.2NG622300, Pavir.2NG622400, Pavir.2NG628500, Pavir.2NG631600, Pavir.2NG632800, Pavir.2NG638800, Pavir.2NG643000, Pavir.2NG643100, Pavir.2NG643700, Pavir.2NG648000, Pavir.2NG649700, Pavir.3KG001400, Pavir.3KG001600, Pavir.3KG012000, Pavir.3KG022500, Pavir.3KG025300, Pavir.3KG025500, Pavir.3KG031000,
Pavir.3KG034800, Pavir.3KG062000, Pavir.3KG064300, Pavir.3KG067100, Pavir.3KG073800, Pavir.3KG098700, Pavir.3KG099900, Pavir.3KG110000, Pavir.3KG110100, Pavir.3KG111100, Pavir.3KG112300, Pavir.3KG114300, Pavir.3KG125900, Pavir.3KG145500, Pavir.3KG148500, Pavir.3KG150000, Pavir.3KG156500, Pavir.3KG163500, Pavir.3KG163900, Pavir.3KG165400, Pavir.3KG170900, Pavir.3KG171500, Pavir.3KG174800, Pavir.3KG181600, Pavir.3KG183100,
Pavir.3KG189600, Pavir.3KG194400, Pavir.3KG206700, Pavir.3KG208800, Pavir.3KG210300, Pavir.3KG210600, Pavir.3KG211000, Pavir.3KG211200, Pavir.3KG224500, Pavir.3KG227300, Pavir.3KG242200, Pavir.3KG243000, Pavir.3KG248500, Pavir.3KG249700, Pavir.3KG250100, Pavir.3KG253200, Pavir.3KG262100, Pavir.3KG286700, Pavir.3KG294100, Pavir.3KG295200, Pavir.3KG301500, Pavir.3KG308800, Pavir.3KG310900, Pavir.3KG311300, Pavir.3KG312300,
Pavir.3KG313100, Pavir.3KG326700, Pavir.3KG328200, Pavir.3KG330400, Pavir.3KG330500, Pavir.3KG331200, Pavir.3KG339700, Pavir.3KG354600, Pavir.3KG355000, Pavir.3KG355300, Pavir.3KG362200, Pavir.3KG367500, Pavir.3KG368400, Pavir.3KG370000, Pavir.3KG371100, Pavir.3KG376700, Pavir.3KG376800, Pavir.3KG383700, Pavir.3KG387500, Pavir.3KG387600, Pavir.3KG389100, Pavir.3KG402200, Pavir.3KG418400, Pavir.3KG425400, Pavir.3KG431300,
Pavir.3KG444100, Pavir.3KG452300, Pavir.3KG459800, Pavir.3KG461600, Pavir.3KG461700, Pavir.3KG461900, Pavir.3KG465600, Pavir.3KG467300, Pavir.3KG471900, Pavir.3KG478100, Pavir.3KG479700, Pavir.3KG481800, Pavir.3KG484000, Pavir.3KG491300, Pavir.3KG494200, Pavir.3KG513800, Pavir.3KG515600, Pavir.3KG534400, Pavir.3KG535400, Pavir.3KG541800, Pavir.3KG547900, Pavir.3KG549400, Pavir.3KG549500, Pavir.3KG550700, Pavir.3KG552800,
Pavir.3KG560400, Pavir.3KG569000, Pavir.3KG569600, Pavir.3KG576500, Pavir.3KG576700, Pavir.3NG005200, Pavir.3NG008000, Pavir.3NG009700, Pavir.3NG009800, Pavir.3NG014900, Pavir.3NG021100, Pavir.3NG028400, Pavir.3NG030300, Pavir.3NG031500, Pavir.3NG033100, Pavir.3NG051100, Pavir.3NG057000, Pavir.3NG064200, Pavir.3NG069100, Pavir.3NG074300, Pavir.3NG107200, Pavir.3NG115100, Pavir.3NG117200, Pavir.3NG129700, Pavir.3NG130900,
Pavir.3NG144800, Pavir.3NG146500, Pavir.3NG149500, Pavir.3NG154000, Pavir.3NG157300, Pavir.3NG158300, Pavir.3NG182000, Pavir.3NG185900, Pavir.3NG190900, Pavir.3NG194200, Pavir.3NG210400, Pavir.3NG223500, Pavir.3NG226500, Pavir.3NG226600, Pavir.3NG227900, Pavir.3NG230300, Pavir.3NG237000, Pavir.3NG239200, Pavir.3NG242300, Pavir.3NG245900, Pavir.3NG248900, Pavir.3NG249100, Pavir.3NG260100, Pavir.3NG269300, Pavir.3NG272200,
Pavir.3NG275300, Pavir.3NG275400, Pavir.3NG277800, Pavir.3NG277900, Pavir.3NG287600, Pavir.3NG291500, Pavir.3NG320500, Pavir.3NG325500, Pavir.4KG004100, Pavir.4KG004900, Pavir.4KG005000, Pavir.4KG008900, Pavir.4KG009300, Pavir.4KG011200, Pavir.4KG015800, Pavir.4KG031200, Pavir.4KG031600, Pavir.4KG040300, Pavir.4KG040800, Pavir.4KG044300, Pavir.4KG045900, Pavir.4KG046200, Pavir.4KG053000, Pavir.4KG067900, Pavir.4KG068900,
Pavir.4KG069900, Pavir.4KG077100, Pavir.4KG079700, Pavir.4KG081700, Pavir.4KG085600, Pavir.4KG087600, Pavir.4KG088400, Pavir.4KG093400, Pavir.4KG095800, Pavir.4KG104200, Pavir.4KG112000, Pavir.4KG131900, Pavir.4KG135200, Pavir.4KG138200, Pavir.4KG138600, Pavir.4KG144800, Pavir.4KG146600, Pavir.4KG151600, Pavir.4KG151700, Pavir.4KG170700, Pavir.4KG172000, Pavir.4KG173900, Pavir.4KG179500, Pavir.4KG201500, Pavir.4KG214700,
Pavir.4KG216600, Pavir.4KG216800, Pavir.4KG217100, Pavir.4KG218600, Pavir.4KG220100, Pavir.4KG224200, Pavir.4KG230100, Pavir.4KG233400, Pavir.4KG251200, Pavir.4KG251700, Pavir.4KG254500, Pavir.4KG258800, Pavir.4KG270000, Pavir.4KG291000, Pavir.4KG295100, Pavir.4KG300300, Pavir.4KG300600, Pavir.4KG307300, Pavir.4KG311500, Pavir.4KG318400, Pavir.4KG334900, Pavir.4KG342300, Pavir.4KG359500, Pavir.4KG364100, Pavir.4KG371200,
Pavir.4KG376600, Pavir.4KG388000, Pavir.4KG388800, Pavir.4KG395300, Pavir.4NG006800, Pavir.4NG006900, Pavir.4NG008500, Pavir.4NG014700, Pavir.4NG016600, Pavir.4NG022700, Pavir.4NG034500, Pavir.4NG036800, Pavir.4NG049300, Pavir.4NG049400, Pavir.4NG057100, Pavir.4NG068600, Pavir.4NG073300, Pavir.4NG074900, Pavir.4NG077600, Pavir.4NG084700, Pavir.4NG088500, Pavir.4NG092900, Pavir.4NG098100, Pavir.4NG104600, Pavir.4NG122800,
Pavir.4NG144500, Pavir.4NG150200, Pavir.4NG173600, Pavir.4NG190600, Pavir.4NG199300, Pavir.4NG203900, Pavir.4NG215100, Pavir.4NG218000, Pavir.4NG218100, Pavir.4NG219500, Pavir.4NG219900, Pavir.4NG221700, Pavir.4NG224800, Pavir.4NG229800, Pavir.4NG235800, Pavir.4NG236200, Pavir.4NG259600, Pavir.4NG260600, Pavir.4NG261200, Pavir.4NG277200, Pavir.4NG281700, Pavir.4NG283000, Pavir.4NG302100, Pavir.4NG316100, Pavir.4NG322700,
Pavir.4NG323000, Pavir.4NG325200, Pavir.4NG325900, Pavir.4NG331700, Pavir.4NG338300, Pavir.5KG009100, Pavir.5KG010700, Pavir.5KG011500, Pavir.5KG029900, Pavir.5KG035800, Pavir.5KG042800, Pavir.5KG044700, Pavir.5KG047200, Pavir.5KG051300, Pavir.5KG059300, Pavir.5KG066300, Pavir.5KG070800, Pavir.5KG083900, Pavir.5KG086100, Pavir.5KG097400, Pavir.5KG105000, Pavir.5KG107300, Pavir.5KG113100, Pavir.5KG118900, Pavir.5KG120000,
Pavir.5KG120200, Pavir.5KG123900, Pavir.5KG124200, Pavir.5KG144200, Pavir.5KG151100, Pavir.5KG152400, Pavir.5KG159400, Pavir.5KG164300, Pavir.5KG164600, Pavir.5KG171300, Pavir.5KG172500, Pavir.5KG173400, Pavir.5KG175100, Pavir.5KG175800, Pavir.5KG177600, Pavir.5KG185900, Pavir.5KG186900, Pavir.5KG199900, Pavir.5KG206500, Pavir.5KG209400, Pavir.5KG212700, Pavir.5KG213700, Pavir.5KG218400, Pavir.5KG220100, Pavir.5KG222800,
Pavir.5KG228600, Pavir.5KG232800, Pavir.5KG235100, Pavir.5KG239100, Pavir.5KG240900, Pavir.5KG241200, Pavir.5KG244900, Pavir.5KG254500, Pavir.5KG265500, Pavir.5KG268800, Pavir.5KG295300, Pavir.5KG297800, Pavir.5KG301100, Pavir.5KG302800, Pavir.5KG316400, Pavir.5KG332200, Pavir.5KG337800, Pavir.5KG344500, Pavir.5KG362900, Pavir.5KG382200, Pavir.5KG383200, Pavir.5KG389700, Pavir.5KG390000, Pavir.5KG391400, Pavir.5KG391600,
Pavir.5KG398700, Pavir.5KG403600, Pavir.5KG420200, Pavir.5KG424500, Pavir.5KG430400, Pavir.5KG431400, Pavir.5KG437200, Pavir.5KG442200, Pavir.5KG451000, Pavir.5KG459300, Pavir.5KG471600, Pavir.5KG475500, Pavir.5KG476500, Pavir.5KG480700, Pavir.5KG484200, Pavir.5KG485700, Pavir.5KG493300, Pavir.5KG494700, Pavir.5KG500400, Pavir.5KG515400, Pavir.5KG521800, Pavir.5KG523200, Pavir.5KG526500, Pavir.5KG527200, Pavir.5KG548600,
Pavir.5KG550200, Pavir.5KG555800, Pavir.5KG562400, Pavir.5KG563200, Pavir.5KG568300, Pavir.5KG575200, Pavir.5KG576600, Pavir.5KG589900, Pavir.5KG600400, Pavir.5KG600500, Pavir.5KG607800, Pavir.5KG610100, Pavir.5KG613800, Pavir.5KG616300, Pavir.5KG618200, Pavir.5KG619500, Pavir.5KG619900, Pavir.5KG623100, Pavir.5KG626100, Pavir.5KG629800, Pavir.5KG632600, Pavir.5KG633200, Pavir.5KG634400, Pavir.5KG639900, Pavir.5KG641400,
Pavir.5KG648300, Pavir.5KG649600, Pavir.5KG662200, Pavir.5KG666000, Pavir.5KG666700, Pavir.5KG670400, Pavir.5KG671600, Pavir.5KG673600, Pavir.5KG675500, Pavir.5KG687600, Pavir.5KG690800, Pavir.5KG692600, Pavir.5KG711500, Pavir.5KG712400, Pavir.5KG719900, Pavir.5KG724200, Pavir.5KG741200, Pavir.5KG743600, Pavir.5KG744400, Pavir.5KG749900, Pavir.5KG762500, Pavir.5KG764800, Pavir.5KG771900, Pavir.5KG773900, Pavir.5KG775200,
Pavir.5NG006700, Pavir.5NG009900, Pavir.5NG027100, Pavir.5NG027200, Pavir.5NG033400, Pavir.5NG034400, Pavir.5NG044900, Pavir.5NG045100, Pavir.5NG053900, Pavir.5NG082400, Pavir.5NG082500, Pavir.5NG091800, Pavir.5NG092600, Pavir.5NG093800, Pavir.5NG094100, Pavir.5NG098800, Pavir.5NG099500, Pavir.5NG100800, Pavir.5NG110700, Pavir.5NG117200, Pavir.5NG137700, Pavir.5NG143400, Pavir.5NG157400, Pavir.5NG173000, Pavir.5NG174400,
Pavir.5NG174600, Pavir.5NG174700, Pavir.5NG184800, Pavir.5NG188900, Pavir.5NG200400, Pavir.5NG200500, Pavir.5NG202100, Pavir.5NG204800, Pavir.5NG205100, Pavir.5NG205200, Pavir.5NG209200, Pavir.5NG224300, Pavir.5NG234100, Pavir.5NG238500, Pavir.5NG241000, Pavir.5NG244600, Pavir.5NG246000, Pavir.5NG269900, Pavir.5NG270000, Pavir.5NG277400, Pavir.5NG286500, Pavir.5NG286900, Pavir.5NG291400, Pavir.5NG295600, Pavir.5NG296700
